# RNA biosynthesis > transcriptional regulation > transcription factor (DPB3)

Organism: Saccharum spontaneum
Source: MapMan bin assignment (PLAZA 5.0)

Genes assigned to this bin (4):
Sspon.01G0033160-1A Sspon.03G0022320-1A Sspon.03G0022320-2B Sspon.03G0022320-3C

Identifier: 15.5.48
Parent bin: RNA biosynthesis > transcriptional regulation
